XMP biosynthesis via salvage pathway in Secundilactobacillus collinoides

Class: Purine metabolism. Proteins placed by automatic annotation (unreviewed entries).

Sub-pathway: XMP from xanthine
Step 1 of 1: xanthine phosphoribosyltransferase (EC 2.4.2.22). Genes: xpt (TY91_06615, A0A166H474)
  XMP + diphosphate = xanthine + 5-phospho-alpha-D-ribose 1-diphosphate [RHEA:10800]
